Organism: Rattus norvegicus (translated from human by orthology)
Evidence: text mining, prediction, high-throughput screens or automatic expansion of pathway diagrams; not curated as such by hand

Text-mined or predicted regulation:
1. Transcription factors without a cited paper, each regulates transcription of [this gene product]: A0A8I5ZMQ8 [ARACNe-GTEx, PAZAR, DoRothEA confidence D]; Egr1, Fos, Foxa1, Gata2 [PAZAR, DoRothEA confidence D]

Target: A6IN92
Identifier: A6IN92